Vitamin B6 metabolism - Spirosoma rhododendri
KEGG pathway srho00750
Organism: Spirosoma rhododendri (Prokaryotes > Bacteria > Bacteroidota > Spirosoma)
Derived from the reference map by orthology, which does not show that the pathway is active here.
Class: Metabolism > Metabolism of cofactors and vitamins

Reactions
  2-Oxo-3-hydroxy-4-phosphobutanoate <=> O-Phospho-4-hydroxy-L-threonine. O-Phospho-4-hydroxy-L-threonine + 2-Oxoglutarate <=> 2-Oxo-3-hydroxy-4-phosphobutanoate + L-Glutamate (R05085, EC 2.6.1.52). Catalysed by phosphoserine aminotransferase: HH216_10450.
  3-Amino-2-oxopropyl phosphate => Pyridoxine phosphate. 3-Amino-2-oxopropyl phosphate + 1-Deoxy-D-xylulose 5-phosphate <=> Pyridoxine phosphate + Orthophosphate + 2 H2O (R05838, EC 2.6.99.2). Catalysed by pyridoxine 5-phosphate synthase: HH216_07765.
  Pyridoxine phosphate => Pyridoxal phosphate. Pyridoxine phosphate + Oxygen <=> Hydrogen peroxide + Pyridoxal phosphate (R00278, EC 1.4.3.5). Catalysed by pyridoxamine 5'-phosphate oxidase: pdxH (HH216_15285), HH216_21285.
  O-Phospho-4-hydroxy-L-threonine => 4-Hydroxy-L-threonine. O-Phospho-4-hydroxy-L-threonine + H2O <=> 4-Hydroxy-L-threonine + Orthophosphate (R05086, EC 4.2.3.1). Catalysed by threonine synthase: thrC (HH216_05570).
  Pyridoxine <=> Pyridoxal. Pyridoxine + NADP+ <=> Pyridoxal + NADPH + H+ (R01708, EC 1.1.1.65). Catalysed by pyridoxine 4-dehydrogenase: HH216_03620, HH216_19405, HH216_19635.
  Pyridoxine <=> Pyridoxal. Pyridoxine + Oxygen <=> Pyridoxal + Hydrogen peroxide (R01711, EC 1.4.3.5). Catalysed by pyridoxamine 5'-phosphate oxidase: pdxH, HH216_21285.
  Pyridoxamine phosphate => Pyridoxal phosphate. Pyridoxamine phosphate + H2O + Oxygen <=> Pyridoxal phosphate + Ammonia + Hydrogen peroxide (R00277, EC 1.4.3.5). Catalysed by pyridoxamine 5'-phosphate oxidase: pdxH, HH216_21285.
  Pyridoxamine <=> Pyridoxal. Pyridoxamine + H2O + Oxygen <=> Pyridoxal + Ammonia + Hydrogen peroxide (R01710, EC 1.4.3.5). Catalysed by pyridoxamine 5'-phosphate oxidase: pdxH, HH216_21285.
